A KEGG organism pathway
Organism: Neobacillus novalis (Prokaryotes > Bacteria > Bacilli > Neobacillus)
Projected from a reference pathway through KEGG orthologs, so not all of it need apply to this organism.

## Reaction sequence 1 (genes listed for only part of it)
Step 1: L-Glutamate => 4-Aminobutanoate. L-Glutamate <=> 4-Aminobutanoate + CO2 (R00261, EC 4.1.1.15). Catalysed by glutamate decarboxylase: QNH39_02780.
Step 2: 4-Aminobutanoate <=> Succinate semialdehyde. Reaction R01648 or R10178. No gene is listed for this step.
Step 3: Succinate semialdehyde => Succinate. Succinate semialdehyde + NAD+ + H2O <=> Succinate + NADH + H+ (R00713, EC 1.2.1.16). Catalysed by succinate-semialdehyde dehydrogenase / glutarate-semialdehyde dehydrogenase: QNH39_21375. Alternatively: Succinate semialdehyde + NADP+ + H2O <=> Succinate + NADPH + H+ (R00714, EC 1.2.1.16, 1.2.1.79). Catalysed by succinate-semialdehyde dehydrogenase / glutarate-semialdehyde dehydrogenase: QNH39_21375.

## Reaction sequence 2 (genes listed for only part of it)
Step 1: Acetyl-CoA <=> Acetoacetyl-CoA. 2 Acetyl-CoA <=> CoA + Acetoacetyl-CoA (R00238, EC 2.3.1.9). Catalysed by acetyl-CoA C-acetyltransferase: QNH39_17915, QNH39_27165, QNH39_03310.
Step 2: Acetoacetyl-CoA + Acetyl-CoA => (S)-3-Hydroxy-3-methylglutaryl-CoA. Reaction R01978. No gene is listed for this step.
Step 3: (S)-3-Hydroxy-3-methylglutaryl-CoA => Acetoacetate + Acetyl-CoA. (S)-3-Hydroxy-3-methylglutaryl-CoA <=> Acetyl-CoA + Acetoacetate (R01360, EC 4.1.3.4). Catalysed by hydroxymethylglutaryl-CoA lyase: QNH39_17920.
Step 4: Acetoacetate <=> (R)-3-Hydroxybutanoate. (R)-3-Hydroxybutanoate + NAD+ <=> Acetoacetate + NADH + H+ (R01361, EC 1.1.1.30). Catalysed by 3-hydroxybutyrate dehydrogenase: QNH39_03320.
Step 5: From the product of step 3: Acetoacetate => Acetone. Reaction R01366. No gene is listed for this step.

## Further reactions
- Acetoacetate <=> Acetoacetyl-CoA. Succinyl-CoA + Acetoacetate <=> Succinate + Acetoacetyl-CoA (R00410, EC 2.8.3.5). Catalysed by 3-oxoacid CoA-transferase subunit A: QNH39_17910; 3-oxoacid CoA-transferase subunit B: QNH39_17905.
- Acetoacetyl-CoA <=> Acetoacetate. Acetoacetyl-CoA + Acetate <=> Acetoacetate + Acetyl-CoA (R01359, EC 2.8.3.8). Catalysed by acetate CoA/acetoacetate CoA-transferase alpha subunit: QNH39_16800, atoD (QNH39_03300); acetate CoA/acetoacetate CoA-transferase beta subunit: QNH39_03305.
- Succinate <=> Fumarate. Quinone + Succinate <=> Hydroquinone + Fumarate (R02164, EC 1.3.5.1). Catalysed by succinate dehydrogenase flavoprotein subunit: sdhA (QNH39_20040); succinate dehydrogenase iron-sulfur subunit: sdhB (QNH39_20035); succinate dehydrogenase cytochrome b subunit: QNH39_20045.
- Pyruvate => Acetyl-CoA. Acetyl-CoA + Formate <=> CoA + Pyruvate (R00212, EC 2.3.1.54). Catalysed by formate C-acetyltransferase: pflB (QNH39_16495).
- Pyruvate => (S)-2-Acetolactate. (S)-2-Acetolactate + CO2 <=> 2 Pyruvate (R00226, EC 2.2.1.6). Catalysed by acetolactate synthase I/II/III large subunit: QNH39_21490, QNH39_24690, ilvB (QNH39_05625); acetolactate synthase I/III small subunit: ilvN (QNH39_05620).
- (R)-Acetoin <=> (R,R)-Butane-2,3-diol. (R,R)-Butane-2,3-diol + NAD+ <=> (R)-Acetoin + NADH + H+ (R02946, EC 1.1.1.4). Catalysed by (R,R)-butanediol dehydrogenase / meso-butanediol dehydrogenase / diacetyl reductase: QNH39_12180, QNH39_14765.
- Diacetyl => (R)-Acetoin. (R)-Acetoin + NAD+ <=> Diacetyl + NADH + H+ (R02855, EC 1.1.1.303). Catalysed by (R,R)-butanediol dehydrogenase / meso-butanediol dehydrogenase / diacetyl reductase: QNH39_12180, QNH39_14765.
- Pyruvate => Acetyl-CoA. 2 Reduced ferredoxin + Acetyl-CoA + CO2 + 2 H+ <=> 2 Oxidized ferredoxin + Pyruvate + CoA (R01196, EC 1.2.7.1, 1.2.7.11). Catalysed by pyruvate ferredoxin oxidoreductase alpha subunit: QNH39_08585, QNH39_14220; pyruvate ferredoxin oxidoreductase gamma subunit: QNH39_14215, QNH39_08580; 2-oxoglutarate/2-oxoacid ferredoxin oxidoreductase subunit alpha: QNH39_09910, QNH39_07170; 2-oxoglutarate/2-oxoacid ferredoxin oxidoreductase subunit beta: QNH39_09915, QNH39_07175.
- Butanal => Butanoyl-CoA. Butanal + CoA + NAD+ <=> Butanoyl-CoA + NADH + H+ (R01172, EC 1.2.1.10). Catalysed by acetaldehyde dehydrogenase / alcohol dehydrogenase: adhE (QNH39_14190), adhE (QNH39_08435); acetaldehyde dehydrogenase: QNH39_25205.
- Butanoyl-CoA <=> Butanoylphosphate. Butanoyl-CoA + Orthophosphate <=> CoA + Butanoylphosphate (R01174, EC 2.3.1.19). Catalysed by phosphate butyryltransferase: yqiS (QNH39_18140).
- Butanoyl-CoA => Crotonoyl-CoA. Butanoyl-CoA + FAD <=> FADH2 + Crotonoyl-CoA (R01175, EC 1.3.8.1). Catalysed by butyryl-CoA dehydrogenase: QNH39_27150.
- Butanoyl-CoA <=> Butanoic acid. Butanoyl-CoA + Acetate <=> Butanoic acid + Acetyl-CoA (R01179, EC 2.8.3.8). Catalysed by acetate CoA/acetoacetate CoA-transferase alpha subunit: QNH39_16800, atoD; acetate CoA/acetoacetate CoA-transferase beta subunit: QNH39_03305.
- Butanoic acid <=> Butanoylphosphate. ATP + Butanoic acid <=> ADP + Butanoylphosphate (R01688, EC 2.7.2.7). Catalysed by butyrate kinase: buk (QNH39_18130).
- Crotonoyl-CoA <=> (S)-3-Hydroxybutanoyl-CoA. (S)-3-Hydroxybutanoyl-CoA <=> Crotonoyl-CoA + H2O (R03026, EC 4.2.1.150). Catalysed by short-chain-enoyl-CoA hydratase: QNH39_14110, QNH39_14115, QNH39_07615.
- (S)-3-Hydroxybutanoyl-CoA <=> Acetoacetyl-CoA. (S)-3-Hydroxybutanoyl-CoA + NAD+ <=> Acetoacetyl-CoA + NADH + H+ (R01975, EC 1.1.1.35). Catalysed by 3-hydroxyacyl-CoA dehydrogenase: QNH39_22215.
- (S)-3-Hydroxybutanoyl-CoA <=> Acetoacetyl-CoA. (S)-3-Hydroxybutanoyl-CoA + NADP+ <=> Acetoacetyl-CoA + NADPH + H+ (R01976, EC 1.1.1.157). Catalysed by 3-hydroxybutyryl-CoA dehydrogenase: QNH39_14105, QNH39_15000, QNH39_15030, QNH39_24750, QNH39_27160.
- (R)-3-Hydroxybutanoyl-CoA <=> Poly-beta-hydroxybutyrate. n (R)-3-Hydroxybutanoyl-CoA <=> Poly-beta-hydroxybutyrate + n CoA (R04254, EC 2.3.1.304). Catalysed by poly[(R)-3-hydroxyalkanoate] polymerase subunit PhaC: QNH39_08295, QNH39_08455.
- meso-2,3-Butanediol <=> (S)-Acetoin. meso-2,3-Butanediol + NAD+ <=> (S)-Acetoin + NADH + H+ (R10504, EC 1.1.1.-). Catalysed by (R,R)-butanediol dehydrogenase / meso-butanediol dehydrogenase / diacetyl reductase: QNH39_12180, QNH39_14765.

The pathway described above: Butanoate metabolism - Neobacillus novalis
KEGG pathway nnv00650
Class: Metabolism > Carbohydrate metabolism
